Phosphatidylglycerol biosynthesis in Botryotinia calthae

Class: Phospholipid metabolism. Proteins placed by automatic annotation (unreviewed entries).

Sub-pathway: phosphatidylglycerol from CDP-diacylglycerol
Step 1 of 2: CDP-diacylglycerol--glycerol-3-phosphate 1-phosphatidyltransferase (EC 2.7.8.5). Genes: BOTCAL_0495g00030 (A0A4Y8CMB1)
  a CDP-1,2-diacyl-sn-glycerol + sn-glycerol 3-phosphate = a 1,2-diacyl-sn-glycero-3-phospho-(1'-sn-glycero-3'-phosphate) + CMP + H(+) [RHEA:12593]
